L-methionine biosynthesis via salvage pathway in Tranquillimonas rosea

Class: Amino-acid biosynthesis. Proteins placed by automatic annotation (unreviewed entries).

Sub-pathway: S-methyl-5-thio-alpha-D-ribose 1-phosphate from S-methyl-5'-thioadenosine (phosphorylase route)
Step 1 of 1: S-methyl-5'-thioadenosine phosphorylase (EC 2.4.2.28). Genes: mtnP (SAMN04490244_10671, A0A1H9UXE3)
  S-methyl-5'-thioadenosine + phosphate = 5-(methylsulfanyl)-alpha-D-ribose 1-phosphate + adenine [RHEA:11852]
